Phenylacetate degradation in Pseudoclavibacter endophyticus

Class: Aromatic compound metabolism. Proteins placed by automatic annotation (unreviewed entries).

Member: phenylacetate--CoA ligase (EC 6.2.1.30). Genes: paaF (F8O04_08500, A0A6H9WHX6)
  2-phenylacetate + ATP + CoA = phenylacetyl-CoA + AMP + diphosphate [RHEA:20956]
